Organism: Methanosphaerula palustris E1-9c. Proteins placed by automatic annotation (unreviewed entries).

Member: geranylgeranylglycerol-phosphate geranylgeranyltransferase (EC 2.5.1.42). Genes: Mpal_2544 (B8GF11)
  sn-3-O-(geranylgeranyl)glycerol 1-phosphate + (2E,6E,10E)-geranylgeranyl diphosphate = 2,3-bis-O-(geranylgeranyl)-sn-glycerol 1-phosphate + diphosphate [RHEA:18109]

Pathway: glycerophospholipid metabolism (membrane lipid metabolism) in Methanosphaerula palustris E1-9c.
